# PI3K-Akt signaling pathway - Theropithecus gelada (gelada)
KEGG pathway tge04151
Organism: Theropithecus gelada (gelada) (Eukaryotes > Animals > Mammals > Primates)
Genes are placed on KEGG's reference pathway by orthology. The organism may not use every step.
Class: Environmental Information Processing > Signal transduction

Interactions and regulation (reference wiring, genes placed by orthology)
Key: -> activation, -| inhibition, => induced expression, =| repressed expression, --- binding, -+- dissociation, ..> indirect effect, -/- lost interaction, ... state change.
STK11 -> PRKAA2/PRKAA1
PRKAA2/PRKAA1 -> the complex of TSC2 + TSC1
the complex of TSC2 + TSC1 -| RHEB
RHEB -> the complex of RPTOR + MTOR + MLST8
the complex of RPTOR + MTOR + MLST8 -| EIF4EBP1 (phosphorylation)
EIF4EBP1 -| EIF4E/EIF4E1B/EIF4E2
AMP -> PRKAA2/PRKAA1
DDIT4 -> the complex of TSC2 + TSC1 (indirect effect)
MTOR -> RPS6KB2/RPS6KB1 (phosphorylation)
RPS6KB2/RPS6KB1 -> EIF4B; 112613792 [RP-S6e] (phosphorylation)
EGF group (EGF, TGFA, EREG, AREG, FGF1, FGF2, FGF4, FGF3, FGF9, FGF22, FGF16, FGF5, FGF18, FGF10, FGF7, FGF17, FGF20, FGF8, FGF6, FGF19, FGF21, FGF23, NGF, BDNF, NTF3, NTF4, IGF1, IGF2, PDGFA, PDGFB, PDGFD, PDGFC, CSF1, KITLG, FLT3LG, VEGFA, VEGFB, PGF, VEGFD, VEGFC, HGF, ANGPT1, ANGPT2, ANGPT4, EFNA4, EFNA2, EFNA1, EFNA5, GDNF, NRTN, ARTN, PSPN) -> EGFR group (EGFR, ERBB2, ERBB3, ERBB4, FGFR1, FGFR2, FGFR3, FGFR4, NGFR, NTRK1, NTRK2, INSR, IGF1R, PDGFRA, PDGFRB, CSF1R, KIT, FLT3, FLT1, FLT4, KDR, MET, TEK, EPHA2, RET)
EGFR group -> GRB2; IRS1
GRB2 -> SOS1/SOS2
SOS1/SOS2 -> HRAS/KRAS/NRAS
HRAS/KRAS/NRAS -> RAF1; PIK3CA group (PIK3CA, PIK3CB, PIK3CD, PIK3R2, PIK3R3, PIK3R1)
RAF1 -> MAP2K1/MAP2K2 (phosphorylation)
MAP2K1/MAP2K2 -> MAPK3/MAPK1 (phosphorylation)
PIK3CA group -> Phosphatidylinositol-3,4,5-trisphosphate
Phosphatidylinositol-3,4,5-trisphosphate -> AKT3/AKT2/AKT1
AKT3/AKT2/AKT1 -> NOS3; CREB1 group (CREB1, ATF2, ATF4, CREB3L1, CREB3, CREB3L3, CREB3L2, CREB3L4, CREB5, ATF6B); IKBKG group (IKBKG, CHUK, IKBKB, 112616847 [IKBKG]); MDM2 (phosphorylation)
AKT3/AKT2/AKT1 -| RAF1; GSK3B; CDKN1A; CDKN1B; FOXO3; BAD; CASP9; the complex of TSC2 + TSC1; NR4A1 (phosphorylation)
AKT3/AKT2/AKT1 is linked to BRCA1 (relation type not given)
GSK3B -| GYS1/GYS2; MYC; CCND1 (phosphorylation)
CDKN1B -| the complex of CDK2/CDK4/CDK6 + CCND1 group (CCND1, CCND2, CCND3, CCNE1, CCNE2)
CDKN1A -| the complex of CDK2/CDK4/CDK6 + CCND1 group
BAD -| BCL2L1; BCL2
FOXO3 => CDKN1B; RBL2; PCK2/PCK1; G6PC3/G6PC1/G6PC2; FASLG; BCL2L11
NR4A1 -| RXRA; BCL2
IKBKG group -> NFKB1/RELA (indirect effect)
NFKB1/RELA => BCL2L1; MYB
CREB1 group => BCL2; MCL1
MDM2 -| TP53
IRS1 -> PIK3CA group
TLR2/TLR4 -> RAC1
RAC1 -> PIK3CA group
PPP2CA group (PPP2CA, PPP2CB, PPP2R1B, PPP2R1A, PPP2R2C, PPP2R2B, PPP2R2A, PPP2R2D, PPP2R3B, PPP2R3A, PPP2R3C, PPP2R5B, PPP2R5D, PPP2R5C, PPP2R5E, PPP2R5A, 112608673 [PPP2R5]) -| AKT3/AKT2/AKT1 (dephosphorylation)
PRL group (PRL, OSM, IL2, IL3, IL6, IL4, IL7, IFNA21, IFNA2, IFNA6, IFNA8, IFNB1, EPO, CSF3, 112617465 [GH], 112617528 [GH], 112617625 [GH], 112617626 [GH], 112617660 [GH], 112617661 [GH], 112617667 [GH], 112608216 [IFNA], 112608232 [IFNA], 112608259 [IFNA], 112608273 [IFNA], 112617922 [IFNA]) -> the complex of GHR group (GHR, PRLR, OSMR, IL2RA, IL2RB, IL2RG, IL3RA, IL6R, IL4R, IL7R, IFNAR1, IFNAR2, EPOR, CSF3R) + JAK1/JAK2/JAK3
the complex of CD19 + PIK3AP1 -> PIK3CA group
SYK -> CD19 (phosphorylation)
JAK1/JAK2/JAK3 -> PIK3CA group
THEM4 -| AKT3/AKT2/AKT1
VWF group (VWF, THBS1, COMP, THBS3, THBS2, THBS4, LAMC1, LAMB1, LAMA1, LAMA2, FN1, COL1A1, COL1A2, COL2A1, COL4A2, COL4A1, COL4A6, COL4A5, COL4A4, COL4A3, COL6A5, COL6A6, COL6A1, COL6A2, COL6A3, COL9A1, COL9A2, COL9A3, LAMA3, LAMA5, LAMA4, LAMB2, LAMB3, LAMB4, LAMC2, LAMC3, CHAD, RELN, SPP1, VTN, TNC, TNXB, TNR, TNN, IBSP, 112619207 [COL6A]) -> the complex of ITGA2B group (ITGA2B, ITGA1, ITGA2, ITGA3, ITGA4, ITGA5, ITGA6, ITGAV, ITGA7, ITGA8, ITGA9, ITGA10, ITGA11) + ITGB1 group (ITGB1, ITGB3, ITGB4, ITGB5, ITGB6, ITGB7, ITGB8) + PTK2
PTK2 -> PIK3CA group
MAGI1/MAGI2 -> PTEN
PTEN -| Phosphatidylinositol-3,4,5-trisphosphate (dephosphorylation)
the complex of HSP90AB1/HSP90AA1/HSP90B1 + CDC37 -> AKT3/AKT2/AKT1
CRTC2 -> AKT3/AKT2/AKT1 (phosphorylation)
PHLPP1/PHLPP2 -| AKT3/AKT2/AKT1 (dephosphorylation)
TCL1A/TCL1B -> AKT3/AKT2/AKT1
YWHAZ group (YWHAZ, YWHAB, YWHAQ, YWHAE, YWHAG, YWHAH) -| FOXO3; BAD
the complex of GNB1 group (GNB1, GNB2, GNB3, GNB4, GNB5, GNG2, GNG3, GNG4, GNG5, GNG7, GNG8, GNG10, GNG11, GNG12, GNG13, GNGT1, GNGT2, 112608663 [GNG10]) + F2R group (F2R, CHRM1, CHRM2, LPAR1, LPAR2, LPAR3, LPAR4, LPAR5, LPAR6) -> PIK3CG/PIK3R5/PIK3R6
PIK3CG/PIK3R5/PIK3R6 -> Phosphatidylinositol-3,4,5-trisphosphate

Genes
GYS1 (112613604): glycogen [starch] synthase, muscle isoform X1 [K00693; EC 2.4.1.11]
GYS2 (112634452): glycogen [starch] synthase, liver isoform X1 [K00693; EC 2.4.1.11]
PIK3CA (112618874): phosphatidylinositol 4,5-bisphosphate 3-kinase catalytic subunit alpha isoform [K00922; EC 2.7.1.153]
PIK3CB (112619294): phosphatidylinositol 4,5-bisphosphate 3-kinase catalytic subunit beta isoform [K00922; EC 2.7.1.153]
PIK3CD (112634042): phosphatidylinositol 4,5-bisphosphate 3-kinase catalytic subunit delta isoform [K00922; EC 2.7.1.153]
G6PC3 (112609342): glucose-6-phosphatase 3 isoform X1 [K01084; EC 3.1.3.9]
G6PC1 (112609747): glucose-6-phosphatase [K01084; EC 3.1.3.9]
G6PC2 (112635835): glucose-6-phosphatase 2 [K01084; EC 3.1.3.9]
PTEN (112631315): phosphatidylinositol 3,4,5-trisphosphate 3-phosphatase and dual-specificity protein phosphatase PTEN isoform X1 [K01110; EC 3.1.3.16, 3.1.3.48, 3.1.3.67]
PCK2 (112629230): phosphoenolpyruvate carboxykinase [GTP], mitochondrial isoform X1 [K01596; EC 4.1.1.32]
PCK1 (112632882): phosphoenolpyruvate carboxykinase, cytosolic [GTP] [K01596; EC 4.1.1.32]
CDK4 (112634055): cyclin-dependent kinase 4 isoform X1 [K02089; EC 2.7.11.22]
CDK6 (112620347): cyclin-dependent kinase 6 [K02091; EC 2.7.11.22]
BAD (112606473): bcl2-associated agonist of cell death isoform X1 [K02158]
BCL2 (112611529): apoptosis regulator Bcl-2 isoform X1 [K02161]
CDK2 (112633979): cyclin-dependent kinase 2 isoform X1 [K02206; EC 2.7.11.22]
MCL1 (112613772): induced myeloid leukemia cell differentiation protein Mcl-1 isoform X1 [K02539]
NFKB1 (112624752): nuclear factor NF-kappa-B p105 subunit isoform X1 [K02580]
NGF (112608614): beta-nerve growth factor [K02582]
NGFR (112609431): tumor necrosis factor receptor superfamily member 16 isoform X1 [K02583]
PIK3R2 (112612001): phosphatidylinositol 3-kinase regulatory subunit beta isoform X1 [K02649]
PIK3R3 (112614522): phosphatidylinositol 3-kinase regulatory subunit gamma isoform X1 [K02649]
PIK3R1 (112625914): phosphatidylinositol 3-kinase regulatory subunit alpha isoform X1 [K02649]
PRKCA (112609643): protein kinase C alpha type [K02677; EC 2.7.11.13]
HRAS (112607359): GTPase HRas isoform X1 [K02833]
112613792: 40S ribosomal protein S6-like isoform X1 [K02991]
GSK3B (112618595): glycogen synthase kinase-3 beta isoform X1 [K03083; EC 2.7.11.26]
SOS1 (112604731): son of sevenless homolog 1 isoform X1 [K03099]
SOS2 (112628758): LOW QUALITY PROTEIN: son of sevenless homolog 2 [K03099]
NTRK1 (112607006): high affinity nerve growth factor receptor isoform X1 [K03176; EC 2.7.10.1]
EIF4B (112634290): translation initiation factor 4B [K03258]
EIF4E (112624459): translation initiation factor 4E [K03259]
EIF4E1B (112626586): translation initiation factor 4E [K03259]
EIF4E2 (112635985): translation initiation factor 4E [K03259]
PPP2R1B (112605718): serine/threonine-protein phosphatase 2A 65 kDa regulatory subunit A beta isoform isoform X1 [K03456]
PPP2R1A (112612082): serine/threonine-protein phosphatase 2A 65 kDa regulatory subunit A alpha isoform isoform X1 [K03456]
VWF (112634393): von Willebrand factor [K03900]
F2R (112626605): proteinase-activated receptor 1 isoform X1 [K03914]
HSP90AB1 (112623675): heat shock protein HSP 90-beta isoform X1 [K04079]
HSP90AA1 (112628278): heat shock protein HSP 90-alpha [K04079]
CHRM1 (112605737): muscarinic acetylcholine receptor M1 [K04129]
CHRM2 (112620879): muscarinic acetylcholine receptor M2 [K04130]
LPAR6 (112610755): lysophosphatidic acid receptor 6 [K04273]
LPAR4 (112615972): lysophosphatidic acid receptor 4 [K04275]
LPAR1 (112608068): lysophosphatidic acid receptor 1 isoform X1 [K04289]
LPAR2 (112612622): lysophosphatidic acid receptor 2 [K04291]
LPAR3 (112636986): lysophosphatidic acid receptor 3 [K04294]
GNG12 (112624588): guanine nucleotide-binding protein G(I)/G(S)/G(O) subunit gamma-12 [K04347]
PPP2R2C (112624879): protein phosphatase 2, regulatory subunit B, gamma isoform X1 [K04354]
PPP2R2B (112626231): serine/threonine-protein phosphatase 2A 55 kDa regulatory subunit B beta isoform isoform X1 [K04354]
PPP2R2A (112630424): serine/threonine-protein phosphatase 2A 55 kDa regulatory subunit B alpha isoform isoform X1 [K04354]
PPP2R2D (112631171): serine/threonine-protein phosphatase 2A 55 kDa regulatory subunit B delta isoform isoform X1 [K04354]
BDNF (112607193): brain-derived neurotrophic factor isoform X1 [K04355]
NTF3 (112634735): neurotrophin-3 isoform X1 [K04356]
EGF (112624610): pro-epidermal growth factor isoform X1 [K04357]
FGF4 (112606831): fibroblast growth factor 4 [K04358]
FGF3 (112607217): fibroblast growth factor 3 [K04358]
FGF9 (112610592): fibroblast growth factor 9 [K04358]
FGF22 (112612323): LOW QUALITY PROTEIN: fibroblast growth factor 22 [K04358]
FGF16 (112616411): fibroblast growth factor 16 [K04358]
FGF5 (112624795): fibroblast growth factor 5 isoform X1 [K04358]
FGF18 (112626373): fibroblast growth factor 18 [K04358]
FGF10 (112626403): fibroblast growth factor 10 [K04358]
FGF7 (112628041): fibroblast growth factor 7 isoform X1 [K04358]
FGF17 (112630377): fibroblast growth factor 17 isoform X1 [K04358]
FGF20 (112630484): fibroblast growth factor 20 [K04358]
FGF8 (112631781): fibroblast growth factor 8 isoform X1 [K04358]
FGF6 (112635323): fibroblast growth factor 6 [K04358]
PDGFA (112620011): platelet-derived growth factor subunit A [K04359]
NTRK2 (112607806): BDNF/NT-3 growth factors receptor isoform X1 [K04360; EC 2.7.10.1]
EGFR (112620091): epidermal growth factor receptor isoform X1 [K04361; EC 2.7.10.1]
FGFR1 (112629744): fibroblast growth factor receptor 1 isoform X1 [K04362; EC 2.7.10.1]
PDGFRA (112625154): platelet-derived growth factor receptor alpha isoform X1 [K04363; EC 2.7.10.1]
GRB2 (112608918): growth factor receptor-bound protein 2 isoform X1 [K04364]
RAF1 (112619721): RAF proto-oncogene serine/threonine-protein kinase isoform X1 [K04366; EC 2.7.11.1]
MAP2K1 (112627624): dual specificity mitogen-activated protein kinase kinase 1 isoform X1 [K04368; EC 2.7.12.2]
MAP2K2 (112612394): LOW QUALITY PROTEIN: dual specificity mitogen-activated protein kinase kinase 2 [K04369; EC 2.7.12.2]
MAPK3 (112614214): mitogen-activated protein kinase 3 isoform X1 [K04371; EC 2.7.11.24]
MAPK1 (112632792): mitogen-activated protein kinase 1 isoform X1 [K04371; EC 2.7.11.24]
ATF4 (112632664): cyclic AMP-dependent transcription factor ATF-4 isoform X1 [K04374]
MYC (112630275): myc proto-oncogene protein [K04377]
PPP2CA (112626074): serine/threonine-protein phosphatase 2A catalytic subunit alpha isoform isoform X1 [K04382; EC 3.1.3.16]
PPP2CB (112630018): serine/threonine-protein phosphatase 2A catalytic subunit beta isoform [K04382; EC 3.1.3.16]
FASLG (112636918): tumor necrosis factor ligand superfamily member 6 isoform X1 [K04389]
RAC1 (112620191): ras-related C3 botulinum toxin substrate 1 isoform X1 [K04392]
CASP9 (112628633): caspase-9 isoform X1 [K04399; EC 3.4.22.62]
JAK2 (112608270): tyrosine-protein kinase JAK2 isoform X1 [K04447; EC 2.7.10.2]
ATF2 (112636593): cyclic AMP-dependent transcription factor ATF-2 isoform X1 [K04450]
TP53 (112610199): cellular tumor antigen p53 isoform X1 [K04451]
AKT3 (112609286): RAC-gamma serine/threonine-protein kinase isoform X1 [K04456; EC 2.7.11.1]
AKT2 (112612288): RAC-beta serine/threonine-protein kinase isoform X1 [K04456; EC 2.7.11.1]
AKT1 (112629473): RAC-alpha serine/threonine-protein kinase isoform X1 [K04456; EC 2.7.11.1]
NR4A1 (112634399): nuclear receptor subfamily 4 group A member 1 isoform X1 [K04465]
CHUK (112632013): inhibitor of nuclear factor kappa-B kinase subunit alpha isoform X1 [K04467; EC 2.7.11.10]
CCND1 (112605640): G1/S-specific cyclin-D1 isoform X1 [K04503]
INSR (112613164): insulin receptor isoform X1 [K04527; EC 2.7.10.1]
GNB1 (112632175): guanine nucleotide-binding protein G(I)/G(S)/G(T) subunit beta-1 isoform X1 [K04536]
GNB2 (112620636): guanine nucleotide-binding protein G(I)/G(S)/G(T) subunit beta-2 [K04537]
GNB4 (112619070): guanine nucleotide-binding protein subunit beta-4 [K04538]
GNB5 (112627568): guanine nucleotide-binding protein subunit beta-5 [K04539]
GNG3 (112606716): guanine nucleotide-binding protein G(I)/G(S)/G(O) subunit gamma-3 [K04540]
GNG4 (112627501): guanine nucleotide-binding protein G(I)/G(S)/G(O) subunit gamma-4 [K04541]
GNG5 (112623092): guanine nucleotide-binding protein G(I)/G(S)/G(O) subunit gamma-5 [K04542]
GNG7 (112613438): guanine nucleotide-binding protein G(I)/G(S)/G(O) subunit gamma-7 [K04543]
GNG8 (112612425): guanine nucleotide-binding protein G(I)/G(S)/G(O) subunit gamma-8 [K04544]
GNG10 (112608393): guanine nucleotide-binding protein G(I)/G(S)/G(O) subunit gamma-10 [K04545]
112608663: guanine nucleotide-binding protein G(I)/G(S)/G(O) subunit gamma-10 [K04545]
GNG11 (112621764): guanine nucleotide-binding protein G(I)/G(S)/G(O) subunit gamma-11 [K04546]
GNG13 (112614614): guanine nucleotide-binding protein G(I)/G(S)/G(O) subunit gamma-13 [K04547]
GNGT1 (112621057): guanine nucleotide-binding protein G(T) subunit gamma-T1 [K04548]
GNGT2 (112609503): guanine nucleotide-binding protein G(I)/G(S)/G(O) subunit gamma-T2 [K04549]
BCL2L1 (112632856): bcl-2-like protein 1 isoform X1 [K04570]
COMP (112612342): cartilage oligomeric matrix protein isoform X1 [K04659]
THBS3 (112622309): thrombospondin-3 isoform X1 [K04659]
THBS2 (112622526): thrombospondin-2 [K04659]
THBS4 (112626275): thrombospondin-4 isoform X1 [K04659]
RPS6KB2 (112607060): ribosomal protein S6 kinase beta-2 isoform X1 [K04688; EC 2.7.11.1]
RPS6KB1 (112609664): ribosomal protein S6 kinase beta-1 isoform X1 [K04688; EC 2.7.11.1]
RELA (112605794): transcription factor p65 isoform X1 [K04735]
IL3 (112626632): interleukin-3 [K04736]
IL3RA (112616381): interleukin-3 receptor subunit alpha [K04737]
IL6R (112626795): interleukin-6 receptor subunit alpha isoform X1 [K05055]
OSMR (112626603): oncostatin-M-specific receptor subunit beta [K05057]
CSF3R (112625944): granulocyte colony-stimulating factor receptor isoform X1 [K05061]
IL2RA (112631620): interleukin-2 receptor subunit alpha isoform X1 [K05068]
IL2RB (112633515): interleukin-2 receptor subunit beta isoform X1 [K05069]
IL2RG (112615453): cytokine receptor common subunit gamma isoform X1 [K05070]
IL4R (112614423): interleukin-4 receptor subunit alpha isoform X1 [K05071]
IL7R (112626005): interleukin-7 receptor subunit alpha [K05072]
EPOR (112612645): erythropoietin receptor [K05079]
GHR (112626058): growth hormone receptor isoform X1 [K05080]
PRLR (112626700): prolactin receptor isoform X1 [K05081]
ERBB2 (112608971): receptor tyrosine-protein kinase erbB-2 [K05083; EC 2.7.10.1]
ERBB3 (112634585): receptor tyrosine-protein kinase erbB-3 [K05084; EC 2.7.10.1]
ERBB4 (112636548): receptor tyrosine-protein kinase erbB-4 isoform X1 [K05085; EC 2.7.10.1]
IGF1R (112628505): insulin-like growth factor 1 receptor isoform X1 [K05087; EC 2.7.10.1]
PDGFRB (112626117): platelet-derived growth factor receptor beta isoform X1 [K05089; EC 2.7.10.1]
CSF1R (112625968): macrophage colony-stimulating factor 1 receptor [K05090; EC 2.7.10.1]
KIT (112624589): mast/stem cell growth factor receptor Kit isoform X1 [K05091; EC 2.7.10.1]
FLT3 (112610848): receptor-type tyrosine-protein kinase FLT3 isoform X1 [K05092; EC 2.7.10.1]
FGFR2 (112631500): fibroblast growth factor receptor 2 isoform X1 [K05093; EC 2.7.10.1]
FGFR3 (112625207): fibroblast growth factor receptor 3 isoform X1 [K05094; EC 2.7.10.1]
FGFR4 (112625972): fibroblast growth factor receptor 4 [K05095; EC 2.7.10.1]
FLT1 (112610885): vascular endothelial growth factor receptor 1 isoform X1 [K05096; EC 2.7.10.1]
FLT4 (112626121): vascular endothelial growth factor receptor 3 isoform X1 [K05097; EC 2.7.10.1]
KDR (112624522): vascular endothelial growth factor receptor 2 [K05098; EC 2.7.10.1]
MET (112620574): hepatocyte growth factor receptor isoform X1 [K05099; EC 2.7.10.1]
EPHA2 (112604695): ephrin type-A receptor 2 isoform X1 [K05103; EC 2.7.10.1]
TEK (112608598): angiopoietin-1 receptor isoform X1 [K05121; EC 2.7.10.1]
RET (112631475): proto-oncogene tyrosine-protein kinase receptor Ret [K05126; EC 2.7.10.1]
IFNAR1 (112620838): interferon alpha/beta receptor 1 isoform X1 [K05130]
IFNAR2 (112620495): interferon alpha/beta receptor 2 isoform X1 [K05131]
IL6 (112621592): interleukin-6 isoform X1 [K05405]
112608216: interferon alpha-17 [K05414]
IFNA21 (112608221): interferon alpha-21 [K05414]
112608232: interferon alpha-10 [K05414]
IFNA2 (112608255): interferon alpha-2 [K05414]
112608259: interferon alpha-14 [K05414]
112608273: interferon alpha-1/13 [K05414]
IFNA6 (112608278): LOW QUALITY PROTEIN: interferon alpha-6-like [K05414]
IFNA8 (112608298): interferon alpha-8 [K05414]
112617922: interferon alpha-1/13-like [K05414]
IFNB1 (112608413): interferon beta [K05415]
OSM (112633333): oncostatin-M isoform X1 [K05418]
CSF3 (112609620): granulocyte colony-stimulating factor isoform X1 [K05423]
IL2 (112624904): interleukin-2 [K05429]
IL4 (112626412): interleukin-4 isoform X1 [K05430]
IL7 (112630480): interleukin-7 isoform X1 [K05431]
EPO (112621270): erythropoietin isoform X1 [K05437]
112617465: somatotropin-like [K05438]
112617528: somatotropin-like isoform X1 [K05438]
112617625: somatotropin-like [K05438]
112617626: somatotropin-like [K05438]
112617660: somatotropin isoform X1 [K05438]
112617661: somatotropin isoform X1 [K05438]
112617667: somatotropin-like isoform X1 [K05438]
PRL (112622266): prolactin [K05439]
VEGFA (112622794): vascular endothelial growth factor A isoform X1 [K05448]
VEGFD (112615683): vascular endothelial growth factor D [K05449]
VEGFC (112625469): vascular endothelial growth factor C isoform X1 [K05449]
PDGFD (112606868): platelet-derived growth factor D isoform X1 [K05450]
PDGFC (112625330): platelet-derived growth factor C [K05450]
GDNF (112627143): glial cell line-derived neurotrophic factor isoform X1 [K05452]
CSF1 (112605466): macrophage colony-stimulating factor 1 isoform X1 [K05453]
FLT3LG (112611838): fms-related tyrosine kinase 3 ligand isoform X1 [K05454]
IGF1 (112635504): insulin-like growth factor I isoform X1 [K05459]
HGF (112620515): hepatocyte growth factor isoform X1 [K05460]
KITLG (112635307): kit ligand isoform X1 [K05461]
EFNA4 (112610717): ephrin-A3 isoform X1 [K05462]
EFNA2 (112611866): ephrin-A2 [K05462]
EFNA4 (112612330): LOW QUALITY PROTEIN: ephrin-A4 [K05462]
EFNA1 (112624372): ephrin-A1 isoform X1 [K05462]
EFNA5 (112626705): ephrin-A5 [K05462]
ANGPT1 (112630669): angiopoietin-1 isoform X1 [K05465]
ANGPT2 (112629962): angiopoietin-2 isoform X1 [K05466]
ANGPT4 (112633366): angiopoietin-4 isoform X1 [K05467]
MAGI2 (112620758): atrophin-1 interacting protein 1 [K05629]
MAGI1 (112618393): atrophin-1 interacting protein 3 (BAI1-associated protein 1) [K05631]
LAMC1 (112622755): laminin subunit gamma-1 [K05635]
LAMB1 (112620300): laminin subunit beta-1 isoform X1 [K05636]
LAMA1 (112611389): laminin subunit alpha-1 [K05637]
LAMA2 (112622484): LOW QUALITY PROTEIN: laminin subunit alpha-2 [K05637]
FN1 (112636080): fibronectin isoform X1 [K05717]
ITGB1 (112631395): integrin beta-1 [K05719]
PTK2 (112630666): focal adhesion kinase 1 isoform X1 [K05725; EC 2.7.10.2]
SYK (112608327): tyrosine-protein kinase SYK isoform X1 [K05855; EC 2.7.10.2]
CREB1 (112636017): cyclic AMP-responsive element-binding protein 1 isoform X1 [K05870]
PKN1 (112612931): serine/threonine-protein kinase N1 [K06071; EC 2.7.11.13]
COL1A1 (112609162): collagen alpha-1(I) chain isoform X1 [K06236]
COL1A2 (112620281): collagen alpha-2(I) chain isoform X1 [K06236]
COL4A2 (112610842): collagen alpha-2(IV) chain [K06237]
COL4A1 (112610843): collagen alpha-1(IV) chain isoform X1 [K06237]
COL4A6 (112615476): collagen alpha-6(IV) chain isoform X1 [K06237]
COL4A5 (112616409): collagen alpha-5(IV) chain isoform X1 [K06237]
COL4A4 (112636054): collagen alpha-4(IV) chain [K06237]
COL4A3 (112636055): collagen alpha-3(IV) chain [K06237]
COL6A5 (112618994): collagen alpha-5(VI) chain [K06238]
COL6A6 (112619030): collagen alpha-6(VI) chain [K06238]
112619207: collagen alpha-4(VI) chain-like [K06238]
COL6A1 (112620299): collagen alpha-1(VI) chain [K06238]
COL6A2 (112621274): collagen alpha-2(VI) chain isoform X1 [K06238]
COL6A3 (112635828): collagen alpha-3(VI) chain isoform X1 [K06238]
LAMA3 (112611518): laminin subunit alpha-3 isoform X1 [K06240]
LAMA5 (112632455): laminin subunit alpha-5 [K06240]
LAMA4 (112622355): laminin subunit alpha-4 isoform X1 [K06241]
LAMB2 (112618840): laminin subunit beta-2 [K06243]
LAMB3 (112606298): laminin subunit beta-3 [K06244]
LAMB4 (112620871): laminin subunit beta-4 isoform X1 [K06245]
LAMC2 (112636862): laminin subunit gamma-2 [K06246]
LAMC3 (112608022): laminin subunit gamma-3 [K06247]
CHAD (112609137): chondroadherin [K06248]
RELN (112621037): reelin [K06249; EC 3.4.21.-]
SPP1 (112624491): secreted phosphoprotein 1 [K06250]
VTN (112609045): vitronectin [K06251]
TNC (112607867): tenascin isoform X1 [K06252]
TNXB (112622563): tenascin-X [K06252]
TNR (112631430): tenascin-R isoform X1 [K06252]
TNN (112636246): tenascin-N [K06252]
IBSP (112624876): integrin binding sialoprotein [K06253]
CD19 (112613734): B-lymphocyte antigen CD19 [K06465]
ITGA2B (112609387): integrin alpha-IIb [K06476]
ITGA1 (112625833): integrin alpha-1 [K06480]
ITGA2 (112627002): integrin alpha-2 [K06481]
ITGA3 (112609718): integrin alpha-3 [K06482]
ITGA4 (112636662): integrin alpha-4 isoform X1 [K06483]
ITGA5 (112633971): integrin alpha-5 [K06484]
ITGA6 (112635986): integrin alpha-6 isoform X1 [K06485]
ITGAV (112635941): integrin alpha-V isoform X1 [K06487]
ITGB3 (112609798): integrin beta-3 isoform X1 [K06493]
ITGB4 (112609816): integrin beta-4 [K06525]
ITGA7 (112634359): integrin alpha-7 [K06583]
ITGA8 (112631486): integrin alpha-8 isoform X1 [K06584]
ITGA9 (112619598): integrin alpha-9 [K06585]
ITGA10 (112618275): integrin alpha-10 isoform X1 [K06586]
ITGA11 (112627473): integrin alpha-11 [K06587]
ITGB5 (112618319): integrin beta-5 isoform X1 [K06588]
ITGB6 (112636148): integrin beta-6 isoform X1 [K06589]
ITGB7 (112634533): integrin beta-7 [K06590]
ITGB8 (112621284): integrin beta-8 isoform X1 [K06591]
CDKN1B (112634261): cyclin-dependent kinase inhibitor 1B isoform X1 [K06624]
CDKN1A (112623750): cyclin-dependent kinase inhibitor 1 isoform X1 [K06625]
CCNE1 (112612586): G1/S-specific cyclin-E1 isoform X1 [K06626]
CCNE2 (112629797): G1/S-specific cyclin-E2 isoform X1 [K06626]
YWHAE (112609727): 14-3-3 protein epsilon [K06630]
MDM2 (112634274): E3 ubiquitin-protein ligase Mdm2 isoform X1 [K06643; EC 2.3.2.27]
PRKAA2 (112613701): 5'-AMP-activated protein kinase catalytic subunit alpha-2 [K07198; EC 2.7.11.31]
PRKAA1 (112626017): 5'-AMP-activated protein kinase catalytic subunit alpha-1 isoform X1 [K07198; EC 2.7.11.31]
MTOR (112623568): serine/threonine-protein kinase mTOR [K07203; EC 2.7.11.1]
RPTOR (112609602): regulatory-associated protein of mTOR isoform X1 [K07204]
EIF4EBP1 (112630672): eukaryotic translation initiation factor 4E-binding protein 1 [K07205]
TSC1 (112607854): hamartin isoform X1 [K07206]
TSC2 (112614277): tuberin isoform X1 [K07207]
RHEB (112620291): GTP-binding protein Rheb [K07208]
IKBKB (112629970): inhibitor of nuclear factor kappa-B kinase subunit beta isoform X1 [K07209; EC 2.7.11.10]
IKBKG (112616513): NF-kappa-B essential modulator isoform X1 [K07210]
112616847: NF-kappa-B essential modulator-like [K07210]
STK11 (112612676): serine/threonine-protein kinase STK11 isoform X1 [K07298; EC 2.7.11.1]
GNB3 (112634141): guanine nucleotide-binding protein G(I)/G(S)/G(T) subunit beta-3 isoform X1 [K07825]
GNG2 (112629356): guanine nucleotide-binding protein G(I)/G(S)/G(O) subunit gamma-2 isoform X1 [K07826]
KRAS (112634105): GTPase KRas isoform X1 [K07827]
NRAS (112619416): GTPase NRas isoform X1 [K07828]
COL9A1 (112622700): collagen alpha-1(IX) chain isoform X1 [K08131]
COL9A2 (112630043): collagen alpha-2(IX) chain isoform X1 [K08131]
COL9A3 (112632612): collagen alpha-3(IX) chain [K08131]
MLST8 (112613803): target of rapamycin complex subunit LST8 isoform X1 [K08266]
DDIT4 (112631165): DNA damage-inducible transcript 4 protein [K08270]
LPAR5 (112634675): lysophosphatidic acid receptor 5 [K08390]
RXRA (112608151): retinoic acid receptor RXR-alpha isoform X1 [K08524]
TGFA (112604653): protransforming growth factor alpha isoform X1 [K08774]
CREB5 (112621312): cyclic AMP-responsive element-binding protein 5 isoform X1 [K09047]
CREB3L1 (112607019): cyclic AMP-responsive element-binding protein 3-like protein 1 [K09048]
CREB3 (112608313): cyclic AMP-responsive element-binding protein 3 [K09048]
CREB3L3 (112613040): cyclic AMP-responsive element-binding protein 3-like protein 3 isoform X1 [K09048]
CREB3L2 (112620604): cyclic AMP-responsive element-binding protein 3-like protein 2 [K09048]
CREB3L4 (112636418): cyclic AMP-responsive element-binding protein 3-like protein 4 isoform X1 [K09048]
ATF6B (112622249): cyclic AMP-dependent transcription factor ATF-6 beta isoform X1 [K09049]
FOXO3 (112622391): forkhead box protein O3 [K09408]
MYB (112623433): transcriptional activator Myb isoform X1 [K09420]
HSP90B1 (112634742): endoplasmin [K09487]
CDC37 (112617951): cell division cycle protein 37 [K09554]
AREG (112624816): amphiregulin [K09782]
EREG (112625209): proepiregulin [K09784]
CCND2 (112634321): G1/S-specific cyclin-D2 [K10151]
CCND3 (112622480): G1/S-specific cyclin-D3 isoform X1 [K10152]
TLR2 (112624698): toll-like receptor 2 [K10159]
TLR4 (112608006): toll-like receptor 4 [K10160]
TCL1A (112628552): T-cell leukemia/lymphoma 1A [K10167]
BRCA1 (112610045): breast cancer type 1 susceptibility protein isoform X1 [K10605; EC 2.3.2.27]
JAK1 (112620491): tyrosine-protein kinase JAK1 isoform X1 [K11217; EC 2.7.10.2]
JAK3 (112613336): tyrosine-protein kinase JAK3 [K11218; EC 2.7.10.2]
PPP2R3B (112615761): LOW QUALITY PROTEIN: serine/threonine-protein phosphatase 2A regulatory subunit B'' subunit beta [K11583]
PPP2R3A (112618890): serine/threonine-protein phosphatase 2A regulatory subunit B'' subunit alpha isoform X1 [K11583]
PPP2R3C (112628974): serine/threonine-protein phosphatase 2A regulatory subunit B'' subunit gamma isoform X1 [K11583]
PPP2R5B (112606924): serine/threonine-protein phosphatase 2A 56 kDa regulatory subunit beta isoform [K11584]
112608673: serine/threonine-protein phosphatase 2A regulatory subunit B' [K11584]
PPP2R5D (112622326): serine/threonine-protein phosphatase 2A 56 kDa regulatory subunit delta isoform isoform X1 [K11584]
PPP2R5C (112628490): serine/threonine-protein phosphatase 2A 56 kDa regulatory subunit gamma isoform isoform X1 [K11584]
PPP2R5E (112628689): serine/threonine-protein phosphatase 2A 56 kDa regulatory subunit epsilon isoform isoform X1 [K11584]
PPP2R5A (112634244): serine/threonine-protein phosphatase 2A 56 kDa regulatory subunit alpha isoform [K11584]
PIK3AP1 (112631431): phosphoinositide 3-kinase adapter protein 1 [K12230]
NTF4 (112613253): neurotrophin-4 [K12457]
NOS3 (112620359): nitric oxide synthase, endothelial isoform X1 [K13242; EC 1.14.13.39]
SGK1 (112623602): serine/threonine-protein kinase Sgk1 isoform X1 [K13302; EC 2.7.11.1]
SGK2 (112633426): LOW QUALITY PROTEIN: serine/threonine-protein kinase Sgk2 [K13303; EC 2.7.11.1]
SGK3 (112630067): serine/threonine-protein kinase Sgk3 isoform X1 [K13304; EC 2.7.11.1]
IGF2 (112605601): insulin-like growth factor II [K13769]
IRS1 (112636552): insulin receptor substrate 1 [K16172]
YWHAZ (112630759): 14-3-3 protein zeta/delta [K16197]
YWHAB (112632736): 14-3-3 protein beta/alpha isoform X1 [K16197]
YWHAQ (112636937): 14-3-3 protein theta isoform X1 [K16197]
YWHAG (112620376): 14-3-3 protein gamma [K16198]
YWHAH (112632722): 14-3-3 protein eta isoform X1 [K16198]
RBL2 (112613980): retinoblastoma-like protein 2 isoform X1 [K16332]
CRTC2 (112636398): CREB-regulated transcription coactivator 2 [K16333]
THEM4 (112631666): acyl-coenzyme A thioesterase THEM4 [K16339; EC 3.1.2.2]
PHLPP1 (112611587): PH domain leucine-rich repeat-containing protein phosphatase 1 [K16340; EC 3.1.3.16]
PHLPP2 (112614542): PH domain leucine-rich repeat-containing protein phosphatase 2 isoform X1 [K16340; EC 3.1.3.16]
BCL2L11 (112605166): bcl-2-like protein 11 [K16341]
TCL1B (112629076): T-cell leukemia/lymphoma 1B [K16836]
THBS1 (112628028): thrombospondin-1 isoform X1 [K16857]
VEGFB (112607256): vascular endothelial growth factor B isoform X1 [K16858]
PGF (112629345): placenta growth factor isoform X1 [K16859]
PDGFB (112633086): platelet-derived growth factor subunit B [K17386]
FGF1 (112626218): fibroblast growth factor 1 isoform X1 [K18496]
FGF2 (112624619): fibroblast growth factor 2 [K18497]
COL2A1 (112634651): collagen type II alpha [K19719]
PIK3CG (112620857): phosphatidylinositol 4,5-bisphosphate 3-kinase catalytic subunit gamma isoform [K21289; EC 2.7.1.153]
PIK3R5 (112609513): phosphoinositide 3-kinase regulatory subunit 5 [K21290]
PIK3R6 (112609752): phosphoinositide 3-kinase regulatory subunit 6 isoform X1 [K21290]
FGF23 (112635291): fibroblast growth factor 23 [K22428]
FGF21 (112613542): fibroblast growth factor 21 [K22429]
FGF19 (112606810): fibroblast growth factor 19 [K22603]
PKN2 (112633786): serine/threonine-protein kinase N2 isoform X1 [K23691; EC 2.7.11.13]
PKN3 (112608556): serine/threonine-protein kinase N3 isoform X1 [K23692; EC 2.7.11.13]
NRTN (112613231): neurturin [K25414]
ARTN (112636110): artemin isoform X1 [K25415]
PSPN (112613369): persephin [K25416]
